Organism: Phenylobacterium parvum. Proteins placed by automatic annotation (unreviewed entries).

Sub-pathway: protein N(6)-(lipoyl)lysine from octanoyl-[acyl-carrier-protein]
Step 1 of 2: lipoyl(octanoyl) transferase (EC 2.3.1.181). Genes: lipB (HYN04_00310, A0A2Z3HQG8)
  octanoyl-[ACP] + L-lysyl-[protein] = N(6)-octanoyl-L-lysyl-[protein] + holo-[ACP] + H(+) [RHEA:17665]
Step 2 of 2: lipoyl synthase (EC 2.8.1.8). Genes: lipA (HYN04_06770, A0A2Z3HQH3)
  [[Fe-S] cluster scaffold protein carrying a second [4Fe-4S](2+) cluster] + N(6)-octanoyl-L-lysyl-[protein] + 2 oxidized [2Fe-2S]-[ferredoxin] + 2 S-adenosyl-L-methionine + 4 H(+) = [[Fe-S] cluster scaffold protein] + N(6)-[(R)-dihydrolipoyl]-L-lysyl-[protein] + 4 Fe(3+) + 2 hydrogen sulfide + 2 5'-deoxyadenosine + 2 L-methionine + 2 reduced [2Fe-2S]-[ferredoxin] [RHEA:16585]

Pathway: protein lipoylation via endogenous pathway (protein modification) in Phenylobacterium parvum.
